Gluconeogenesis in Clavibacter sepedonicus

Class: Carbohydrate biosynthesis. Proteins placed by automatic annotation (unreviewed entries).

Member: phosphoenolpyruvate carboxykinase (GTP) (EC 4.1.1.32). Genes: pckG (CMS1507, B0RAT0)
  oxaloacetate + GTP = phosphoenolpyruvate + GDP + CO2 [RHEA:10388]
Member: fructose-bisphosphatase (EC 3.1.3.11). Genes: glpX (CMS2722, B0RAU7)
  beta-D-fructose 1,6-bisphosphate + H2O = beta-D-fructose 6-phosphate + phosphate [RHEA:11064]
Member: triose-phosphate isomerase (EC 5.3.1.1). Genes: tpiA (CMS1986, B0REJ1), tpiA (CMS2381, B0RGQ7)
  D-glyceraldehyde 3-phosphate = dihydroxyacetone phosphate [RHEA:18585]
Member: pyruvate carboxylase (EC 6.4.1.1). Genes: pyc (CMS1351, B0RI35)
  hydrogencarbonate + pyruvate + ATP = oxaloacetate + ADP + phosphate + H(+) [RHEA:20844]
